Gene list: KEGG_AFG3_FAMILY_PROTEIN
Species: Populus trichocarpa
Database: PlantGSEA
Description: AFG3 family protein

Genes (2):
- Potri.009G033600
- Potri.016G099800
